UDP-alpha-D-glucuronate biosynthesis in Anser cygnoides

Class: Nucleotide-sugar biosynthesis. Proteins placed by automatic annotation (unreviewed entries).

Sub-pathway: UDP-alpha-D-glucuronate from UDP-alpha-D-glucose
Step 1 of 1: UDP-glucose 6-dehydrogenase (EC 1.1.1.22). Genes: UGDH (A0A8B9D6W4)
  UDP-alpha-D-glucose + 2 NAD(+) + H2O = UDP-alpha-D-glucuronate + 2 NADH + 3 H(+) [RHEA:23596]
